Organism: Mus musculus

Inferred computationally, by protein orthology, from the curated human pathway; names of forms and residue numbers follow that pathway's proteins.

Steps in order:

(1) Beta-catenin displaces TLE:HDAC1 from TCF/LEF
Inputs: TCF/LEF:TLE:HDAC1 + CTNNB1
Outputs: TCF/LEF:CTNNB1 + Hdac1 + TLE tetramer
Compartment: nucleoplasm
Where:
  TCF/LEF:TLE:HDAC1 = complex of TLE:HDAC1, TCF/LEF
  TLE:HDAC1 = complex of Hdac1, TLE tetramer
  TLE tetramer = any of TLE1 tetramer, TLE2 tetramer, TLE3 tetramer, TLE4 tetramer
  TLE1 tetramer = complex of 4 TLE1
  TLE2 tetramer = complex of 4 TLE2
  TLE3 tetramer = complex of 4 TLE3
  TLE4 tetramer = complex of 4 TLE4
  TCF/LEF = any of TCF7L2, LEF1, TCF7, TCF7L1
  TCF/LEF:CTNNB1 = complex of CTNNB1, TCF/LEF
PMID: 8756721, 8757136, 10831834, 15121853, 9488439, 9819412, 10485845, 8955148, 9118222, 11934263, 11713476, 10080941, 15768032, 19460168, 9751710, 11136974
Follows, from another pathway: Beta-catenin translocates to the nucleus
Next: step 6, step 4, step 5, step 2
Leads on, in another pathway, to: XIAP binds TLE; TCF:Beta-catenin binds SOX proteins

(2) Beta-catenin:TCF associates with BCL9 and PYGO
Inputs: PYGO + TCF/LEF:CTNNB1 + BCL9
Outputs: TCF/LEF:CTNNB1:BCL9:PYGO
Compartment: nucleoplasm
Where:
  PYGO = any of PYGO1, PYGO2
  BCL9 = any of BCL9, BCL9L
  TCF/LEF:CTNNB1:BCL9:PYGO = complex of PYGO, CTNNB1, TCF/LEF, BCL9
PMID: 22190459, 11988739, 17428831, 17458864, 22186018, 16510874, 16169192, 18347063, 19487454, 18498752, 18404694, 15294866, 19493659, 12163411, 16005293, 17052462, 9490669, 11955446, 22617422, 17425782
Next: step 3

(3) Recruitment of MLL2 methyltransferase complex
Inputs: TCF/LEF:CTNNB1:BCL9:PYGO + MLL2 complex:MEN1
Outputs: TCF/LEF:CTNNB1:BCL9:PYGO:MLL2:MEN1 complex
Compartment: nucleoplasm
Where:
  MLL2 complex:MEN1 = complex of MEN1, MLL2 complex
  MLL2 complex = complex of WRAD complex, KMT2B dimer
  WRAD complex = complex of Rbbp5, Ghost homologue of DPY30, ASH2L, Wdr5
  KMT2B dimer = complex of KMT2B(2063-2715) (Kmt2b), KMT2B(2-2062) (Kmt2b)
  TCF/LEF:CTNNB1:BCL9:PYGO:MLL2:MEN1 complex = complex of PYGO, CTNNB1, TCF/LEF, MLL2 complex:MEN1, BCL9
PMID: 16756492, 16510874

(4) Beta-catenin recruits CDC73 and LEO1
Inputs: TCF/LEF:CTNNB1 + CDC73 + LEO1
Outputs: TCF/LEF:CTNNB1:PAF1-like complex
Compartment: nucleoplasm
Where:
  TCF/LEF:CTNNB1:PAF1-like complex = complex of TCF/LEF:CTNNB1, CDC73, LEO1
PMID: 16630820, 19148484, 21726809, 22982193

(5) Beta-catenin recruits SMARCA4
Inputs: TCF/LEF:CTNNB1 + Smarca4(1-1647) + TERT
Outputs: TCF/LEF:CTNNB1:SMARCA4:TERT
Compartment: nucleoplasm
Where:
  TCF/LEF:CTNNB1:SMARCA4:TERT = complex of TCF/LEF:CTNNB1, Smarca4(1-1647), TERT
PMID: 19571879, 21654818, 11532957

(6) Beta-catenin recruits CBP/p300
Inputs: TCF/LEF:CTNNB1 + CBP/p300
Outputs: TCF/LEF:CTNNB1:CBP/p300
Compartment: nucleoplasm
Where:
  CBP/p300 = any of CREBBP, EP300(2-2414)
  TCF/LEF:CTNNB1:CBP/p300 = complex of TCF/LEF:CTNNB1, CBP/p300
PMID: 11050151, 15060161, 11973335, 18160704, 10769018, 10775268

Participating genes (25): Ash2l, Bcl9, Bcl9l, Cdc73, Crebbp, Ctnnb1, Ep300, Hdac1, Kmt2b, Lef1, Leo1, Men1, Pygo1, Pygo2, Rbbp5, Smarca4, Tcf7, Tcf7l1, Tcf7l2, Tert, Tle1, Tle2, Tle3, Tle4, Wdr5

Pathway: Formation of the beta-catenin:TCF transactivating complex
Reactome R-MMU-201722; GO: beta-catenin-TCF complex assembly (GO:1904837)

Part of: TCF dependent signaling in response to WNT

PMID: 19619488, 19305417, 16751178, 10831834, 20951344, 22617422, 11136974, 11713476, 11934263, 18334222, 21285352